One subsystem of EMBL GEMs Flavobacterium noncentrifugens CGMCC 1 10076, a genome-scale metabolic model of Flavobacterium noncentrifugens CGMCC 1 10076: 3 reactions and 3 genes.
The model file names no subsystems; reactions are grouped by the subsystem or pathway that their identifiers have in BiGG, VMH, KEGG or MetaCyc, so a group may be only a fragment of its pathway.

1. ACP1 FMN, EC 3.1.3.2
   FMN + H2O => Phosphate + Riboflavin  (cytosol)
   Genes: WP_091397507.1

2. GTP cyclohydrolase II
   GTP + 3 H2O => Formate + 2 H+ + Diphosphate + 2 5 Diamino 6 hydroxy 4 5 phosphoribosylamino pyrimidine  (cytosol)
   Genes: WP_091393615.1

3. Diaminohydroxyphosphoribosylaminopyrimidine deaminase
   H+ + H2O + 2 5 Diamino 6 hydroxy 4 5 phosphoribosylamino pyrimidine => 5-Amino-6-(5'-phosphoribosylamino)uracil + Ammonium  (cytosol)
   Genes: WP_091398897.1

Subsystem: Riboflavin metabolism